A KEGG organism pathway
Organism: Cryptococcus depauperatus (Eukaryotes > Fungi > Basidiomycetes > Tremellomycetes)
The steps and any description are KEGG's general ones. This genome's genes are matched to them by orthology.

[Reactions]
4-Amino-2-methyl-5-(phosphooxymethyl)pyrimidine => 4-Amino-5-hydroxymethyl-2-methylpyrimidine diphosphate. ATP + 4-Amino-2-methyl-5-(phosphooxymethyl)pyrimidine <=> ADP + 4-Amino-5-hydroxymethyl-2-methylpyrimidine diphosphate (R04509, EC 2.7.4.7). Catalysed by hydroxymethylpyrimidine/phosphomethylpyrimidine kinase / thiaminase: L203_101266 (91085479).
4-Amino-5-hydroxymethyl-2-methylpyrimidine diphosphate + 2-(2-Carboxy-4-methylthiazol-5-yl)ethyl phosphate => Thiamin monophosphate. 4-Amino-5-hydroxymethyl-2-methylpyrimidine diphosphate + 2-(2-Carboxy-4-methylthiazol-5-yl)ethyl phosphate <=> Thiamin monophosphate + Diphosphate + CO2 (R10712, EC 2.5.1.3). Catalysed by thiamine-phosphate diphosphorylase / hydroxyethylthiazole kinase: L203_101637 (91085850).
Thiamine => Thiamin diphosphate. ATP + Thiamine <=> AMP + Thiamin diphosphate (R00619, EC 2.7.6.2). Catalysed by thiamine pyrophosphokinase: L203_102727 (91086938).
5-(2-Hydroxyethyl)-4-methylthiazole => 4-Methyl-5-(2-phosphooxyethyl)thiazole. ATP + 5-(2-Hydroxyethyl)-4-methylthiazole <=> ADP + 4-Methyl-5-(2-phosphooxyethyl)thiazole (R04448, EC 2.7.1.50). Catalysed by thiamine-phosphate diphosphorylase / hydroxyethylthiazole kinase: L203_101637.
4-Amino-5-hydroxymethyl-2-methylpyrimidine => 4-Amino-2-methyl-5-(phosphooxymethyl)pyrimidine. ATP + 4-Amino-5-hydroxymethyl-2-methylpyrimidine <=> ADP + 4-Amino-2-methyl-5-(phosphooxymethyl)pyrimidine (R03471, EC 2.7.1.49). Catalysed by hydroxymethylpyrimidine/phosphomethylpyrimidine kinase / thiaminase: L203_101266.
4-Amino-5-hydroxymethyl-2-methylpyrimidine diphosphate + 4-Methyl-5-(2-phosphooxyethyl)thiazole => Thiamin monophosphate. 4-Amino-5-hydroxymethyl-2-methylpyrimidine diphosphate + 4-Methyl-5-(2-phosphooxyethyl)thiazole <=> Diphosphate + Thiamin monophosphate (R03223, EC 2.5.1.3). Catalysed by thiamine-phosphate diphosphorylase / hydroxyethylthiazole kinase: L203_101637.
Thiamin diphosphate => Thiamin triphosphate. Thiamin diphosphate + ADP <=> Thiamin triphosphate + AMP (R11319, EC 2.7.4.3). Catalysed by adenylate kinase: L203_105326 (91089535).
Thiamine => 4-Amino-5-hydroxymethyl-2-methylpyrimidine + 5-(2-Hydroxyethyl)-4-methylthiazole. Thiamine + H2O <=> 4-Amino-5-hydroxymethyl-2-methylpyrimidine + 5-(2-Hydroxyethyl)-4-methylthiazole + H+ (R02133, EC 3.5.99.2). Catalysed by hydroxymethylpyrimidine/phosphomethylpyrimidine kinase / thiaminase: L203_101266.
4-Amino-5-aminomethyl-2-methylpyrimidine => 4-Amino-5-hydroxymethyl-2-methylpyrimidine. 4-Amino-5-aminomethyl-2-methylpyrimidine + H2O <=> 4-Amino-5-hydroxymethyl-2-methylpyrimidine + Ammonia (R09993, EC 3.5.99.2). Catalysed by hydroxymethylpyrimidine/phosphomethylpyrimidine kinase / thiaminase: L203_101266.
[Enzyme]-cysteine + L-Cysteine => [Enzyme]-S-sulfanylcysteine. [Enzyme]-cysteine + L-Cysteine <=> [Enzyme]-S-sulfanylcysteine + L-Alanine (R07460, EC 2.8.1.7). Catalysed by cysteine desulfurase: L203_103878 (91088088).

This pathway is Thiamine metabolism - Cryptococcus depauperatus.
KEGG pathway cdep00730
Class: Metabolism > Metabolism of cofactors and vitamins
